Bostr.5325s0127 targets
Boechera stricta, PlantRegMap

Method: promoter scan with the factor's binding motif, no further support

Genes with the motif in their promoter (181):
Bostr.3148s0109 Bostr.1421s0001 Bostr.8705s0014 Bostr.4824s0031 Bostr.3148s0104 Bostr.15654s0062 Bostr.0597s0011 Bostr.3751s0021 Bostr.0556s0027 Bostr.27895s0012 Bostr.29223s0065 Bostr.23794s0701 Bostr.7867s1019 Bostr.0556s0753 Bostr.18351s0178 Bostr.28243s0026 Bostr.25463s0391 Bostr.6251s0113 Bostr.0597s0014 Bostr.25219s0244 Bostr.25219s0464 Bostr.19424s0613 Bostr.28625s0302 Bostr.25993s0086 Bostr.20505s0107
Bostr.30275s0410 Bostr.30275s0021 Bostr.0597s0027 Bostr.23794s0587 Bostr.19424s1090 Bostr.7867s1534 Bostr.6864s0084 Bostr.18351s0237 Bostr.10058s0035 Bostr.29223s0113 Bostr.0556s0628 Bostr.13158s0179 Bostr.25993s0138 Bostr.30275s0259 Bostr.30275s0080 Bostr.15774s0195 Bostr.7867s0734 Bostr.25219s0463 Bostr.13158s0117 Bostr.23794s0753 Bostr.4129s0001 Bostr.10273s0080 Bostr.0556s0408 Bostr.26833s0136 Bostr.17016s0001
Bostr.7305s0022 Bostr.15697s0231 Bostr.25542s0037 Bostr.25993s0022 Bostr.7867s0277 Bostr.18351s0186 Bostr.26326s0053 Bostr.6864s0211 Bostr.0556s0794 Bostr.30275s0004 Bostr.26833s0776 Bostr.2199s0035 Bostr.25219s0547 Bostr.7867s1173 Bostr.19424s0612 Bostr.13175s0101 Bostr.23794s0075 Bostr.24513s0208 Bostr.6251s0028 Bostr.7305s0023 Bostr.19424s0326 Bostr.19424s0016 Bostr.7867s0542 Bostr.6251s0159 Bostr.0556s0434
Bostr.7867s1635 Bostr.20505s0148 Bostr.10273s0394 Bostr.12302s0095 Bostr.15774s0193 Bostr.10273s0488 Bostr.15774s0076 Bostr.7867s0146 Bostr.10273s0485 Bostr.13129s0432 Bostr.29514s0034 Bostr.7867s1403 Bostr.1774s0018 Bostr.29827s0176 Bostr.5325s0072 Bostr.13129s0044 Bostr.6864s0085 Bostr.20129s0269 Bostr.26833s0069 Bostr.7305s0025 Bostr.10040s0237 Bostr.15774s0097 Bostr.19424s0011 Bostr.20129s0456 Bostr.7867s1149
Bostr.0568s0484 Bostr.13158s0193 Bostr.29827s0083 Bostr.0556s0271 Bostr.26959s0232 Bostr.2902s0225 Bostr.13671s0302 Bostr.19427s0044 Bostr.19424s0248 Bostr.7903s0154 Bostr.13208s0027 Bostr.26326s0172 Bostr.7867s1361 Bostr.20910s0008 Bostr.26675s0391 Bostr.12659s0080 Bostr.22157s0090 Bostr.26527s0212 Bostr.18351s0292 Bostr.13175s0085 Bostr.0697s0067 Bostr.19424s0895 Bostr.25993s0490 Bostr.5763s0053 Bostr.0697s0103
Bostr.12302s0027 Bostr.29223s0144 Bostr.29827s0084 Bostr.26833s0040 Bostr.29827s0044 Bostr.25219s0078 Bostr.0556s0741 Bostr.25542s0135 Bostr.7867s0512 Bostr.26833s0916 Bostr.20129s0414 Bostr.5342s0011 Bostr.18351s0299 Bostr.24513s0021 Bostr.14419s0026 Bostr.26959s0062 Bostr.26675s0191 Bostr.12302s0148 Bostr.7867s0452 Bostr.13158s0143 Bostr.19424s0176 Bostr.25993s0023 Bostr.13208s0022 Bostr.12659s0046 Bostr.15697s0418
Bostr.0556s0270 Bostr.26527s0244 Bostr.20903s0155 Bostr.2570s0312 Bostr.0556s0467 Bostr.26833s0636 Bostr.29514s0059 Bostr.18351s0376 Bostr.2902s0339 Bostr.7867s0756 Bostr.26326s0037 Bostr.19424s0872 Bostr.2902s0242 Bostr.3148s0236 Bostr.20903s0194 Bostr.26527s0028 Bostr.25993s0203 Bostr.0568s0037 Bostr.7867s0725 Bostr.2570s0013 Bostr.7128s0003 Bostr.20129s0106 Bostr.13175s0102 Bostr.19424s0325 Bostr.3053s0005
Bostr.2392s0015 Bostr.29827s0215 Bostr.14547s0020 Bostr.26833s0002 Bostr.5224s0012 Bostr.26675s0405
